Organism: Paenibacillus antarcticus. Proteins placed by automatic annotation (unreviewed entries).

Sub-pathway: UDP-alpha-D-glucuronate from UDP-alpha-D-glucose
Step 1 of 1: UDP-glucose 6-dehydrogenase (EC 1.1.1.22). Genes: PBAT_21700 (A0A168JVS6)
  UDP-alpha-D-glucose + 2 NAD(+) + H2O = UDP-alpha-D-glucuronate + 2 NADH + 3 H(+) [RHEA:23596]

Pathway: UDP-alpha-D-glucuronate biosynthesis (nucleotide-sugar biosynthesis) in Paenibacillus antarcticus.
